AMP biosynthesis via de novo pathway in Fusarium mexicanum

Class: Purine metabolism. Proteins placed by automatic annotation (unreviewed entries).

Sub-pathway: AMP from IMP
Step 1 of 2: adenylosuccinate synthase (EC 6.3.4.4). Genes: FMEXI_9460 (A0A8H5ILY2), FMEXI_7924 (A0A8H5IR93)
  IMP + L-aspartate + GTP = N(6)-(1,2-dicarboxyethyl)-AMP + GDP + phosphate + 2 H(+) [RHEA:15753]
Step 2 of 2: adenylosuccinate lyase (EC 4.3.2.2). Genes: FMEXI_2285 (A0A8H5JI76)
  N(6)-(1,2-dicarboxyethyl)-AMP = fumarate + AMP [RHEA:16853]
  (2S)-2-[5-amino-1-(5-phospho-beta-D-ribosyl)imidazole-4-carboxamido]succinate = 5-amino-1-(5-phospho-beta-D-ribosyl)imidazole-4-carboxamide + fumarate [RHEA:23920]
